Aeromonas caviae BC02
=====================

Carbohydrate-active enzymes of this genome, by CAZy family (locus or protein name [GenBank protein]).
Taxonomy ID: 648
Lineage: cellular organisms; Bacteria; Pseudomonadati; Pseudomonadota; Gammaproteobacteria; Aeromonadales; Aeromonadaceae; Aeromonas
Glycoside Hydrolases (GH) in 42 proteins; GlycosylTransferases (GT) in 33 proteins; Carbohydrate Esterases (CE) in 2 proteins; Auxiliary Activitys (AA) in 1 proteins; Carbohydrate-Binding Modules (CBM) in 14 proteins

GH1 (3): NRL19_11530 [WAF62484.1]; NRL19_08860 [WAF65910.1]; NRL19_12080 [WAF62586.1]
GH2 (2): NRL19_20685 (EbgA) [WAF64134.1]; NRL19_00945 [WAF64456.1]
GH3 (1): NRL19_11510 [WAF62480.1]
GH8 (1): NRL19_17950 (BcsZ) [WAF63642.1]
GH9 (1): NRL19_15315 [WAF63177.1]
GH13 (5): NRL19_01945 [WAF64631.1]; NRL19_05210 [WAF65239.1]; NRL19_03395 [WAF64897.1]; NRL19_02470 (TreC) [WAF64727.1]; NRL19_11960 [WAF62566.1]
GH18+CBM5+CBM5 (1): NRL19_04260 [WAF65061.1]
GH19 (1): NRL19_09910 (fragment) [WAF66078.1]
GH20 (2): NRL19_15325 [WAF63179.1]; NRL19_14445 [WAF63017.1]
GH23 (7): NRL19_02720 (MltC) [WAF64769.1]; NRL19_14295 [WAF66321.1]; NRL19_05630 [WAF66260.1]; NRL19_08545 (MltF) [WAF65855.1]; NRL19_04170 [WAF65045.1]; NRL19_19865 [WAF63986.1]; NRL19_09445 [WAF66003.1]
GH23+CBM50+CBM50+CBM50 (1): NRL19_14265 [WAF66320.1]
GH32 (1): NRL19_06400 [WAF65453.1]
GH36 (1): NRL19_12705 [WAF62704.1]
GH63 (1): NRL19_15405 (YgjK) [WAF63195.1]
GH73 (1): NRL19_07230 (FlgJ) [WAF65609.1]
GH77 (1): NRL19_17710 (MalQ) [WAF63602.1]
GH84 (1): NRL19_14695 [WAF63066.1]
GH102 (1): NRL19_10010 (MltA) [WAF66095.1]
GH103 (3): NRL19_11315 [WAF62449.1]; NRL19_16125 (MltB) [WAF63322.1]; NRL19_14380 (MltB) [WAF63005.1]
GHnc (2): NRL19_18275 [WAF63700.1]; NRL19_10740 (MltG) [WAF62341.1]
GT1 (1): NRL19_03845 [WAF64982.1]
GT2 (8): NRL19_05225 [WAF65242.1]; NRL19_04175 [WAF65046.1]; NRL19_00460 [WAF66223.1]; NRL19_06955 [WAF65557.1]; NRL19_17965 (fragment) [WAF63645.1]; NRL19_06950 [WAF65556.1]; NRL19_06990 [WAF65564.1]; NRL19_17960 (BcsA) (fragment) [WAF63644.1]
GT4 (2): NRL19_21300 [WAF64233.1]; NRL19_06965 [WAF65559.1]
GT5 (1): NRL19_02655 (GlgA) [WAF64757.1]
GT9 (5): NRL19_00465 (WaaF) [WAF64366.1]; NRL19_21270 [WAF64228.1]; NRL19_21265 [WAF64227.1]; NRL19_00175 [WAF64318.1]; NRL19_00455 [WAF64365.1]
GT19 (1): NRL19_05110 (LpxB) [WAF65221.1]
GT25 (1): NRL19_21280 [WAF64230.1]
GT28 (1): NRL19_19130 (MurG) [WAF63847.1]
GT30 (1): NRL19_00470 (WaaA) [WAF64367.1]
GT35 (1): NRL19_09550 [WAF66021.1]
GT51 (5): NRL19_13625 (PbpC) [WAF62867.1]; NRL19_01605 (fragment) [WAF64572.1]; NRL19_11345 (MtgA) [WAF66294.1]; NRL19_15805 [WAF63262.1]; NRL19_03675 (MrcB) [WAF64952.1]
GT104 (1): NRL19_15955 (EarP) [WAF63290.1]
GT119 (2): NRL19_16120 (RodA) [WAF63321.1]; NRL19_19135 (FtsW) [WAF63848.1]
GT121 (1): NRL19_21285 [WAF64231.1]
GTnc (2): NRL19_13515 (fragment) [WAF62849.1]; NRL19_05215 [WAF65240.1]
CE9 (1): NRL19_14460 (NagA) [WAF63020.1]
CE11 (1): NRL19_19105 (LpxC) [WAF63843.1]
AA10+CBM73 (1): NRL19_18045 (GbpA) [WAF63661.1]
CBM34+GH13 (1): NRL19_00675 (MalZ) [WAF64406.1]
CBM41+CBM48+GH13 (1): NRL19_17925 (PulA) [WAF63637.1]
CBM48+GH13 (2): NRL19_17700 (GlgX) [WAF63600.1]; NRL19_17705 (GlgB) [WAF63601.1]
CBM50 (2): NRL19_04030 [WAF65019.1]; NRL19_20410 [WAF64085.1]
CBM50+CBM50 (1): NRL19_03350 [WAF64889.1]
CBM73+GH18+CBM5 (1): NRL19_16825 [WAF66337.1]
CBMnc (1): NRL19_00140 [WAF64311.1]